Organism: Arabidopsis thaliana
Source: PlantRegMap

Targets from ChIP-seq or literature (819):
5PTASE11, AAC2, AAO2, ABCB24, ABCF2, ABCG7, ACC2, ACL, ACP1, ADAP, ADF4, ADR1-L1, ADR1-L2, AGD8, AGL94, AGP14, AGP22, AIG2L, ALC, ALIS5, AMY1, AO1, AOAT2, APP1, APX2,
ARF1, ARK2, ARLA1D, ARR4, ASIL1, ASP4, AT1G01225, AT1G01448, AT1G02260, AT1G03200, AT1G03270, AT1G03370, AT1G03400, AT1G03510, AT1G03540, AT1G04420, AT1G04425, AT1G04560, AT1G05120, AT1G05440, AT1G05860, AT1G06200, AT1G06360, AT1G07500, AT1G07560,
AT1G07830, AT1G08210, AT1G08315, AT1G09740, AT1G10095, AT1G11070, AT1G11160, AT1G11630, AT1G11785, AT1G12300, AT1G12650, AT1G12830, AT1G14060, AT1G14070, AT1G14185, AT1G14270, AT1G15010, AT1G15230, AT1G15250, AT1G15350, AT1G16870, AT1G17345, AT1G17620, AT1G17850, AT1G17860,
AT1G17970, AT1G18090, AT1G18310, AT1G18320, AT1G18382, AT1G18415, AT1G18440, AT1G18940, AT1G19320, AT1G20225, AT1G20270, AT1G20490, AT1G20515, AT1G20691, AT1G20816, AT1G21380, AT1G21395, AT1G22520, AT1G26420, AT1G26900, AT1G27000, AT1G27480, AT1G27520, AT1G27990, AT1G28640,
AT1G29025, AT1G29500, AT1G29640, AT1G29820, AT1G30260, AT1G30660, AT1G30860, AT1G31410, AT1G31440, AT1G31750, AT1G33360, AT1G33480, AT1G34420, AT1G34640, AT1G44160, AT1G44608, AT1G44820, AT1G44830, AT1G47480, AT1G47970, AT1G47980, AT1G48540, AT1G49230, AT1G49580, AT1G50270,
AT1G52100, AT1G52342, AT1G53025, AT1G53790, AT1G53800, AT1G54050, AT1G55820, AT1G56000, AT1G56045, AT1G56140, AT1G59950, AT1G60200, AT1G60970, AT1G61660, AT1G61667, AT1G62030, AT1G62590, AT1G64020, AT1G64180, AT1G64680, AT1G64710, AT1G67856, AT1G68875, AT1G70160, AT1G70600,
AT1G70780, AT1G70782, AT1G70950, AT1G73860, AT1G74120, AT1G74130, AT1G74320, AT1G74470, AT1G75200, AT1G75580, AT1G75600, AT1G76020, AT1G76220, AT1G76570, AT1G76740, AT1G77660, AT1G78410, AT1G78480, AT2G01720, AT2G02370, AT2G02680, AT2G04080, AT2G05185, AT2G15695, AT2G17600,
AT2G18690, AT2G18770, AT2G19320, AT2G19650, AT2G20142, AT2G20940, AT2G20950, AT2G21500, AT2G21510, AT2G23370, AT2G23690, AT2G24395, AT2G24800, AT2G25150, AT2G28330, AT2G30930, AT2G30945, AT2G31800, AT2G31985, AT2G32650, AT2G33845, AT2G33847, AT2G35040, AT2G35050, AT2G35540,
AT2G35585, AT2G35760, AT2G36200, AT2G36220, AT2G36350, AT2G36950, AT2G37290, AT2G37670, AT2G38790, AT2G38800, AT2G38920, AT2G39260, AT2G39280, AT2G40800, AT2G41090, AT2G41250, AT2G41790, AT2G41990, AT2G42190, AT2G42490, AT2G42560, AT2G44380, AT2G45695, AT2G45720, AT2G46060,
AT2G46160, AT2G47370, AT2G48000, AT3G01160, AT3G01520, AT3G04650, AT3G05180, AT3G05260, AT3G06480, AT3G06570, AT3G07000, AT3G09000, AT3G09490, AT3G09690, AT3G09860, AT3G10090, AT3G10840, AT3G12510, AT3G12830, AT3G12955, AT3G13130, AT3G13224, AT3G13672, AT3G14140, AT3G14750,
AT3G15010, AT3G15670, AT3G16175, AT3G16840, AT3G17520, AT3G18210, AT3G18215, AT3G18230, AT3G18360, AT3G18362, AT3G19400, AT3G19595, AT3G19900, AT3G20510, AT3G21600, AT3G21620, AT3G22570, AT3G23325, AT3G23750, AT3G24240, AT3G26730, AT3G26935, AT3G27809, AT3G27884, AT3G29305,
AT3G42150, AT3G44326, AT3G45040, AT3G45050, AT3G46690, AT3G46700, AT3G47250, AT3G47965, AT3G52100, AT3G53040, AT3G54510, AT3G55640, AT3G55780, AT3G55940, AT3G56310, AT3G57010, AT3G57320, AT3G57680, AT3G58180, AT3G58450, AT3G58540, AT3G58600, AT3G59120, AT3G59210, AT3G59870,
AT3G61300, AT3G61410, AT3G62160, AT3G62360, AT3G62380, AT3G62400, AT3G62470, AT3G63510, AT4G00520, AT4G00840, AT4G00895, AT4G01735, AT4G01740, AT4G01910, AT4G02010, AT4G02410, AT4G02540, AT4G02620, AT4G02630, AT4G02880, AT4G07825, AT4G09750, AT4G09970, AT4G10360, AT4G10500,
AT4G10910, AT4G10955, AT4G12530, AT4G12680, AT4G14230, AT4G15240, AT4G15610, AT4G17245, AT4G17470, AT4G17940, AT4G18670, AT4G18920, AT4G19140, AT4G19570, AT4G20362, AT4G20860, AT4G21020, AT4G21740, AT4G21902, AT4G23510, AT4G24060, AT4G24370, AT4G24380, AT4G26810, AT4G26860,
AT4G27654, AT4G28140, AT4G29000, AT4G29100, AT4G29390, AT4G29400, AT4G29520, AT4G29530, AT4G29680, AT4G30470, AT4G30670, AT4G31070, AT4G31330, AT4G32272, AT4G34180, AT4G34480, AT4G34840, AT4G35380, AT4G35820, AT4G37530, AT4G38330, AT4G39130, AT4G39235, AT4G39795, AT4G40080,
AT5G02050, AT5G03350, AT5G03360, AT5G03495, AT5G04060, AT5G04500, AT5G04710, AT5G05220, AT5G05320, AT5G05370, AT5G05830, AT5G05880, AT5G06280, AT5G06560, AT5G07090, AT5G07330, AT5G07340, AT5G08580, AT5G09430, AT5G10390, AT5G10980, AT5G11810, AT5G12930, AT5G12940, AT5G13200,
AT5G13400, AT5G13440, AT5G13770, AT5G15845, AT5G16090, AT5G17380, AT5G18320, AT5G19070, AT5G19240, AT5G19730, AT5G19875, AT5G19930, AT5G21222, AT5G22355, AT5G22460, AT5G22470, AT5G22540, AT5G22545, AT5G22608, AT5G22690, AT5G24600, AT5G24980, AT5G25990, AT5G26010, AT5G26790,
AT5G33390, AT5G35110, AT5G35730, AT5G37070, AT5G37485, AT5G39580, AT5G40690, AT5G41550, AT5G41620, AT5G42510, AT5G42610, AT5G43030, AT5G43260, AT5G43403, AT5G43570, AT5G45660, AT5G45690, AT5G47530, AT5G50100, AT5G50460, AT5G51160, AT5G51620, AT5G51770, AT5G52495, AT5G52660,
AT5G52800, AT5G52820, AT5G53810, AT5G53820, AT5G53990, AT5G54030, AT5G55380, AT5G56220, AT5G57150, AT5G57410, AT5G58100, AT5G60170, AT5G60270, AT5G60370, AT5G61190, AT5G61220, AT5G62800, AT5G62865, AT5G63410, AT5G64980, AT5G65220, AT5G65910, AT5G66070, AT5G66090, AT5G66290,
AT5G66480, AT5G67340, ATDUF1, ATG18C, AtMT4b, ATRAD17, ATSPO11-1, ATX1, AUG1, AUR1, BBX32, BCCP2, BCE2, BGLU31, BGLU47, BGLU6, bHLH34, BON2, BPC5, BRCA2(IV), BRIZ1, BRS1, BSK8, bZIP, bZIP16,
BZIP24, BZIP34, BZIP61, BZO2H3, CAB1, CAD1, CALS5, CB5-E, CBL3, CDKB2;2, CDL1, CDPK19, CDT1A, CID6, CKB1, ckl3, CLE40, CLF, CNGC12, CNX3, CO, COBL1, COG0212, COP1, Cpn60beta3,
CRK11, CRN, CYC1BAT, CYCA1;1, CYCA1;2, CYP705A19, CYP705A9, CYP706A7, CYP709B2, CYP71B29, CYP76C2, CYP81D11, CYP83B1, CYP96A1, CYS1, CZF1, DAU2, DBE1, DCP5, DET3, DIC2, DMC1, DREB2C, DRL1, DUF6,
ECH2, ECP63, EDR1, EHD1, EMB1135, EMB1290, EMB1968, EMB2766, EMB2795, EMB3135, EML4, EMP1, ENA, ENODL7, ENODL8, EPS1, ERF104, ERL1, ETG1, EXO70B1, EXO70B2, EXPA2, FAMT, FAO3, FBH2,
Fes1A, FH8, FLA8, FLS2, FRS11, FRU, ftsh10, ftsh4, FUG1, FUM2, GA20OX5, GAD5, GAPA-2, GASA3, GATA7, GAUT15, GAUT4, GDC1, GER2, GH9A3, GH9C1, GIF3, GLCAK, GONST4, GR,
GRP23, GRP3S, GSTF8, GTB1, HAI3, HB18, HB23, HB40, HEMA1, HEME2, HMGA, HMGB6, HON4, HOS1, HSP101, HST, HTB11, HTB9, HY5, HYH, IAGLU, ICL, IKU1, ILL6, IMPA-6,
IQD24, KCS6, KEA6, KT5, LAZ1, LBD29, LCR69, LEA, LEA7, LGT5, LHCB2.3, LOX6, LSM1B, LTI65, LYK4, MAKR1, MAMI, MAP1B, MAT3, MBD7, MC7, MCD1, MCM8, MDHAR, MED9,
MEE14, MEE67, MIR156f, MIR169g, MIR408, MIR870, MKK5, MSL3, MSRB9, MTO2, MYB109, MYB122, MYB20, MYB25, MYB41, MYB59, NAC025, NACA3, NADP-ME1, NAF1, NAXT1, NDR1, NEK2, NF-YA10, NF-YA9,
NF-YB5, NHL3, NOXY2, NP3, NPSN12, NRT1.1, NUDT2, NUDT24, NUFIP, OPCL1, OPT4, ORA59, ORP1C, PAB1, PAP7, PBP1, PCS1, PDCB5, PDE338, PEN3, PER1, PGLP2, PGP1, PGRL1B, PHB5,
PHE1, PHT4;2, PIA1, PID, PID2, PIRL5, PKS2, PLP4, PP2-B10, PPD1, PRA1.B4, PRF5, PSBP-2, PSRP5, PTAC17, PUB23, PUP10, PUR ALPHA-1, PUT1, QUL1, QWRF7, RAB18, RABA1b, RAC10, RAN-1,
RANGAP1, RBCS2B, RBL, RBP-DR1, RBP45B, RDR1, RGF9, RHD2, RHS17, RIBA3, RKF3, RLK, RLK4, ROH1, ROPGEF6, RPF1, RPL10B, RPL12-C, RPL4, RUP2, SAG29, SCAB1, SDG4, SEC15B, SEC3A,
SEX4, SGR9, SHM1, SHM7, SKIP6, sks9, SLP1, SMZ, SNRK2.9, SNX2a, SOL1, SOS3, SPDS1, SPHK2, SPP, SPT, SQN, SQP2, SRF2, SRO2, SSE1, ST2A, ST4C, STY1, STZ,
SUMO5, SUVR4, SWEET4, TAF14, TAS3, TBL1, TBL6, TBP1, Tic22-III, TOM5, TRFL3, TRM22, TRP1, TUB2, TUB4, TUB5, U3D, UBP7, UGD2, UGE5, UGT71B8, UGT73B1, UGT73D1, UGT76E2, UGT85A5,
UKL5, UMAMIT20, UPB1, UPI, UTR6, VDAC1, VHA-C3, VHA-E3, VIP3, VSR1, WRKY25, XF1, XTH14, XTH19, XTH4, ZAP1, ZF3, ZR3, ZYP1a

Regulon: ABF4 targets
Transcription factor gene: AT3G19290
